Lysine biosynthesis in Sulfurospirillum barnesii SES-3

Genome GCF_000265295.1 (Campylobacterota); 10 of 12 orthologous groups present.

- MetL1, Aspartate kinase (COG0527; EC 2.7.2.4): SULBA_RS07125 (WP_014769605.1, 400 aa)
- Asd, Aspartate-semialdehyde dehydrogenase (COG0136; EC 1.2.1.11): SULBA_RS01685 (WP_014768545.1, 342 aa)
- DapA, 4-hydroxy-tetrahydrodipicolinate synthase (COG0329; EC 4.3.3.7): SULBA_RS05965 (WP_014769379.1, 297 aa)
- DapB, 4-hydroxy-tetrahydrodipicolinate reductase (COG0289; EC 1.17.1.8): SULBA_RS00945 (WP_014768402.1, 255 aa)
- DapD, Tetrahydrodipicolinate N-succinyltransferase (COG2171; EC 2.3.1.117): SULBA_RS08820 (WP_014769941.1, 405 aa)
- AbgB, N-acetyldiaminopimelate deacetylase (COG1473; EC 3.5.1.47): SULBA_RS04025 (WP_014768993.1, 437 aa), SULBA_RS11275 (WP_014770420.1, 368 aa)
- DapF, Diaminopimelate epimerase (COG0253; EC 5.1.1.7): SULBA_RS00440 (WP_041671734.1, 247 aa)
- LysA, Diaminopimelate decarboxylase (COG0019; EC 4.1.1.20): SULBA_RS01150 (WP_014768443.1, 401 aa), SULBA_RS11280 (WP_156790582.1, 375 aa)
- ARO8, 2-aminoadipate aminotransferase (COG1167; EC 2.6.1.39): SULBA_RS08450 (WP_014769873.1, 389 aa)
- Saccharopine reductase, EC 1.5.1.10 (COG1748): SULBA_RS11295 (WP_014770424.1, 404 aa)
Not found in this genome: LysX (COG0189), Lys2b (COG3320)
